Renal cell carcinoma - Chionomys nivalis (European snow vole)
KEGG pathway cnl05211
Organism: Chionomys nivalis (European snow vole) (Eukaryotes > Animals > Mammals > Rodents)
Projected from a reference pathway through KEGG orthologs, so not all of it need apply to this organism.
Only part of this genome's gene assignments is listed here.
Class: Human Diseases > Cancer: specific types

Interactions and regulation (reference wiring, genes placed by orthology):
Key: -> activation, -| inhibition, => induced expression, =| repressed expression, --- binding, -+- dissociation, ..> indirect effect, -/- lost interaction, ... state change.
Crebbp/130888524 [EP300] --- Hif1a/Epas1
Hif1a/Epas1 => Slc2a1/130867334 [SLC2A1]; Tgfb1/Tgfb2/Tgfb3; Pdgfb
Egln1/Egln2 -> Hif1a/Epas1
Arnt/Arnt2 --- Hif1a/Epas1
Hgf -> Met
Met -> Gab1/130863381 [GAB1] (phosphorylation)
Met -> Grb2
Grb2 -> Sos2/Sos1
Gab1/130863381 [GAB1] -> Pik3ca group (Pik3ca, Pik3cb, Pik3cd, Pik3r2, Pik3r3, Pik3r1); Crkl/Crk; Ptpn11; Grb2
Ptpn11 ..> Mapk1/Mapk3
Mapk1/Mapk3 -> Ets1; Jun (phosphorylation)
Crkl/Crk -> Rapgef1
Rapgef1 -> Rap1b
Pik3ca group ..> Akt2/Akt3/Akt1
Akt2/Akt3/Akt1 -| Bad
Braf/Raf1/Araf -> Map2k1 (phosphorylation)
Map2k1 -> Mapk1/Mapk3 (phosphorylation)
Rac1 -> Pak2 group (Pak2, Pak3, Pak5, Pak6)
Cdc42/130867836 [CDC42] -> Pak2 group
Fumarate -| Egln1/Egln2

Genes:
Pik3ca (130865845): phosphatidylinositol-4,5-bisphosphate 3-kinase catalytic subunit alpha/beta/delta [K00922; EC 2.7.1.153]
Pik3cb (130873443): phosphatidylinositol-4,5-bisphosphate 3-kinase catalytic subunit alpha/beta/delta [K00922; EC 2.7.1.153]
Pik3cd (130883854): phosphatidylinositol-4,5-bisphosphate 3-kinase catalytic subunit alpha/beta/delta [K00922; EC 2.7.1.153]
Fh (130874492): fumarate hydratase, class II [K01679; EC 4.2.1.2]
Bad (130879614): Bcl-2-antagonist of cell death [K02158]
Pik3r2 (130862594): phosphoinositide-3-kinase regulatory subunit alpha/beta/delta [K02649]
Pik3r3 (130883455): phosphoinositide-3-kinase regulatory subunit alpha/beta/delta [K02649]
Pik3r1 (130887180): phosphoinositide-3-kinase regulatory subunit alpha/beta/delta [K02649]
Ets1 (130873416): C-ets-1 [K02678]
Hras (130879458): GTPase HRas [K02833]
Sos2 (130882494): son of sevenless [K03099]
Sos1 (130889027): son of sevenless [K03099]
Cul2 (130885957): cullin 2 [K03870]
Vhl (130874093): von Hippel-Lindau disease tumor supressor [K03871]
130871509: elongin-B-like [K03873]
Elob (130877658): elongin-B [K03873]
Grb2 (130878630): growth factor receptor-bound protein 2 [K04364]
Braf (130870539): B-Raf proto-oncogene serine/threonine-protein kinase [K04365; EC 2.7.11.1]
Raf1 (130886275): RAF proto-oncogene serine/threonine-protein kinase [K04366; EC 2.7.11.1]
Map2k1 (130872680): mitogen-activated protein kinase kinase 1 [K04368; EC 2.7.12.2]
Mapk1 (130870805): mitogen-activated protein kinase 1/3 [K04371; EC 2.7.11.24]
Mapk3 (130879475): mitogen-activated protein kinase 1/3 [K04371; EC 2.7.11.24]
Rac1 (130871553): Ras-related C3 botulinum toxin substrate 1 [K04392]
130867836: cell division control protein 42 [K04393]
Cdc42 (130883856): cell division control protein 42 [K04393]
Pak2 (130871108): p21-activated kinase 2 [K04410; EC 2.7.11.1]
Crkl (130871854): C-crk adapter molecule crk [K04438]
Crk (130877412): C-crk adapter molecule crk [K04438]
Jun (130884233): transcription factor AP-1 [K04448]
Akt2 (130862153): RAC serine/threonine-protein kinase [K04456; EC 2.7.11.1]
Akt3 (130874822): RAC serine/threonine-protein kinase [K04456; EC 2.7.11.1]
Akt1 (130882484): RAC serine/threonine-protein kinase [K04456; EC 2.7.11.1]
Crebbp (130876871): E1A/CREB-binding protein [K04498; EC 2.3.1.48]
130888524: E1A/CREB-binding protein [K04498; EC 2.3.1.48]
Met (130873377): proto-oncogene tyrosine-protein kinase Met [K05099; EC 2.7.10.1]
Hgf (130866901): hepatocyte growth factor [K05460]
Pak3 (130867327): p21-activated kinase 3 [K05733; EC 2.7.11.1]
Pak6 (130881994): p21-activated kinase 6 [K05735; EC 2.7.11.1]
Pak5 (130881301): p21-activated kinase 5 [K05736; EC 2.7.11.1]
Rapgef1 (130864457): Rap guanine nucleotide exchange factor 1 [K06277]
Cdkn1a (130861908): cyclin-dependent kinase inhibitor 1A [K06625]
Ptpn11 (130871063): tyrosine-protein phosphatase non-receptor type 11 [K07293; EC 3.1.3.48]
130867334: MFS transporter, SP family, solute carrier family 2 (facilitated glucose transporter), member 1 [K07299]
Slc2a1 (130884063): MFS transporter, SP family, solute carrier family 2 (facilitated glucose transporter), member 1 [K07299]
Kras (130872316): GTPase KRas [K07827]
Nras (130889791): GTPase NRas [K07828]
Rap1b (130866578): Ras-related protein Rap-1B [K07836]
Hif1a (130882384): hypoxia-inducible factor 1 alpha [K08268]
Araf (130867974): A-Raf proto-oncogene serine/threonine-protein kinase [K08845; EC 2.7.11.1]
Epas1 (130873722): hypoxia-inducible factor 2 alpha [K09095]
Arnt (130890173): aryl hydrocarbon receptor nuclear translocator [K09097]
Tfe3 (130867604): transcription factor E3 [K09105]
Egln1 (130863418): hypoxia-inducible factor prolyl hydroxylase [K09592; EC 1.14.11.29]
Egln2 (130869519): hypoxia-inducible factor prolyl hydroxylase [K09592; EC 1.14.11.29]
130863381: GRB2-associated-binding protein 1 [K09593]
Gab1 (130863725): GRB2-associated-binding protein 1 [K09593]
Tgfb1 (130870486): transforming growth factor beta-1 [K13375]
Tgfb2 (130874758): transforming growth factor beta-2 [K13376]
Tgfb3 (130882534): transforming growth factor beta-3 [K13377]
Arnt2 (130865088): aryl hydrocarbon receptor nuclear translocator 2 [K15589]
Pdgfb (130888555): platelet-derived growth factor subunit B [K17386]
